Organism: Zea mays Ky21
Source: MaizeGDB_E2P2_Ky21 E2P2 pathway table (computationally predicted pathway/genome database)

Reactions in order:
1. L-tryptophan + H+ => tryptamine + CO2 (EC 4.1.1.28, 4.1.1.105)
   no enzyme is linked to this step in the database
2. tryptamine + dioxygen + NADPH => N-hydroxyl-tryptamine + H2O + NADP+
   no enzyme is linked to this step in the database
3. N-hydroxyl-tryptamine + an oxidized electron carrier => (E)-indol-3-ylacetaldoxime + a reduced two electron carrier
   no enzyme is linked to this step in the database
   follows step 6
4. L-tryptophan + dioxygen + NADPH => N-hydroxy-L-tryptophan + NADP+ + H2O
   no enzyme is linked to this step in the database
5. N-hydroxy-L-tryptophan + dioxygen + NADPH + H+ => N,N-dihydroxy-L-tryptophan + NADP+ + H2O
   no enzyme is linked to this step in the database
6. H+ + N,N-dihydroxy-L-tryptophan => (E)-indol-3-ylacetaldoxime + CO2 + H2O (spontaneous)
   follows step 3
7. (E)-indol-3-ylacetaldoxime => (indole-3-yl)acetonitrile + H2O (EC 4.99.1.6)
   no enzyme is linked to this step in the database
   follows step 3
8. (indole-3-yl)acetonitrile + H2O => (indol-3-yl)acetamide (EC 4.2.1.84)
   no enzyme is linked to this step in the database
9. (indol-3-yl)acetamide + H2O => (indol-3-yl)acetate + ammonium (EC 3.5.1.4)
   enzyme: amidase, encoded by Zm00031ab056840, Zm00031ab113430, Zm00031ab225390, Zm00031ab265990
10. (indole-3-yl)acetonitrile + 2 H2O => (indol-3-yl)acetate + ammonium (EC 3.5.5.1)
   enzyme: nitrilase, encoded by Zm00031ab192660, Zm00031ab258870, Zm00031ab426360
   follows step 7
11. L-tryptophan + pyruvate <=> L-alanine + (indol-3-yl)pyruvate (EC 2.6.1.99)
   enzyme: L-tryptophan--pyruvate aminotransferase, encoded by Zm00031ab126460, Zm00031ab350610
12. L-tryptophan + 2-oxoglutarate <=> (indol-3-yl)pyruvate + L-glutamate (EC 2.6.1.27)
   enzyme: tryptophan transaminase, encoded by Zm00031ab126460, Zm00031ab127070, Zm00031ab142300, Zm00031ab292730, Zm00031ab294470, Zm00031ab350340, Zm00031ab350610
13. (indol-3-yl)pyruvate + NADPH + dioxygen + H+ => (indol-3-yl)acetate + CO2 + NADP+ + H2O (EC 1.14.13.168)
   enzyme: indole-3-pyruvate monooxygenase, encoded by Zm00031ab005100, Zm00031ab031470, Zm00031ab032360, Zm00031ab032370, Zm00031ab092730, Zm00031ab100810, Zm00031ab102170, Zm00031ab102180, Zm00031ab123570, Zm00031ab140330, Zm00031ab164410, Zm00031ab175020, Zm00031ab175030, Zm00031ab175040, Zm00031ab175050, Zm00031ab175060, Zm00031ab175070, Zm00031ab175080, Zm00031ab175090, Zm00031ab275590, Zm00031ab318040, Zm00031ab346540, Zm00031ab376430, Zm00031ab412100, Zm00031ab426220, Zm00031ab437100
   follows step 11

Genes (40): Zm00031ab056840, Zm00031ab113430, Zm00031ab225390, Zm00031ab265990, Zm00031ab192660, Zm00031ab258870, Zm00031ab426360, Zm00031ab126460, Zm00031ab350610, Zm00031ab127070, Zm00031ab142300, Zm00031ab292730, Zm00031ab294470, Zm00031ab350340, Zm00031ab005100, Zm00031ab031470, Zm00031ab032360, Zm00031ab032370, Zm00031ab092730, Zm00031ab100810, Zm00031ab102170, Zm00031ab102180, Zm00031ab123570, Zm00031ab140330, Zm00031ab164410, Zm00031ab175020, Zm00031ab175030, Zm00031ab175040, Zm00031ab175050, Zm00031ab175060, Zm00031ab175070, Zm00031ab175080, Zm00031ab175090, Zm00031ab275590, Zm00031ab318040, Zm00031ab346540, Zm00031ab376430, Zm00031ab412100, Zm00031ab426220, Zm00031ab437100

Pathway name: indole-3-acetate biosynthesis II

Identifier: PWY-581
Synonyms: auxin biosynthesis; indole-3-acetic acid biosynthesis; IAA de novo synthesis; IAA biosynthesis II
Pathway class: Auxin Biosynthesis
Linked pathways: (1S,2R)-1-C-(indol-3-yl)glycerol 3-phosphate -> L-tryptophan biosynthesis
Evidence in the reference record: experimental
References: PMID 18394997, 18394996, 11209081, 11069706, 8234297

Summary (from the reference record of this pathway):
The phytohormone family of auxins regulates many plant biological processes including cell division, elongation, differentiation, root initiation, tropic responses, flowering, fruit ripening, and senescence [PMID 15749753]. Indole-3-acetic acid (IAA) is the most abundant natural plant auxin. Several tryptophan-dependent pathways have been proposed for the biosynthesis of IAA in plants over the years. While it is now believed that the main pathway consists of only two steps (see indole-3-acetate biosynthesis I), this diagram describes the various other proposals and observations. In addition, acumulation of IAA in Arabidopsis mutants which have tryptophan synthesis blocked at different steps suggests that IAA can be synthesized by a tryptophan independent route. Indole-3-glycerol phosphate is the branching point of the tryptophan independent route [PMID 8234297, 11069706]. IAA can be conjugated to a number of amino acids and other functional groups (see superpathway of indole-3-acetate conjugate biosynthesis). In some cases, these conjugates can be cleaved to release free IAA as well (see indole-3-acetate activation I and indole-3-acetate activation II). Some bacterial plant pathogens, such as Agrobacteria, which carry IAA biosynthesis enzymes on the Ti-plasmid, also produce IAA in a different pathway. One such pathway includes the connversion of tryptophan to indoleacetamide (IAM) and then to IAA through the activity of an IAM hydrolase (see indole-3-acetate biosynthesis III (bacteria) and indole-3-acetate biosynthesis IV (bacteria)). Although the full bacterial pathway is not present in plants, IAM and IAM hydrolase activity have been detected in Arabidopsis thaliana and a number of other plant species, including rice, wheat, and pea (see references in [PMID 17555521].
